Carnitine metabolism in Staphylococcus shinii

Class: Amine and polyamine metabolism. Proteins placed by automatic annotation (unreviewed entries).

Member: carnitine 3-dehydrogenase (EC 1.1.1.108). Genes: BU112_01335 (A0A418IIV2)
  carnitine + NAD(+) = 3-dehydrocarnitine + NADH + H(+) [RHEA:19265]
